A KEGG organism pathway
Organism: Flavobacterium arcticum (Prokaryotes > Bacteria > Bacteroidota > Flavobacterium)
Genes are placed on KEGG's reference pathway by orthology. The organism may not use every step.

Reaction sequence 1 (genes listed for only part of it)
Step 1: Acetyl-CoA + Oxaloacetate <=> Citrate. Citrate + CoA <=> Acetyl-CoA + H2O + Oxaloacetate (R00351, EC 2.3.3.1). Catalysed by citrate synthase: DVK85_02630.
Step 2: Citrate <=> cis-Aconitate. Citrate <=> cis-Aconitate + H2O (R01325, EC 4.2.1.3). Catalysed by aconitate hydratase: DVK85_00530.
Step 3: cis-Aconitate <=> Isocitrate. Isocitrate <=> cis-Aconitate + H2O (R01900, EC 4.2.1.3). Catalysed by aconitate hydratase: DVK85_00530.
Step 4: Isocitrate => Glyoxylate. Reaction R00479. No gene is listed for this step.
Step 5: Acetyl-CoA + Glyoxylate => (S)-Malate. Reaction R00472 or R00473 then R10612. No gene is listed for this step.
Step 6: (S)-Malate <=> Oxaloacetate. (S)-Malate + NAD+ <=> Oxaloacetate + NADH + H+ (R00342, EC 1.1.1.37). Catalysed by malate dehydrogenase: mdh (DVK85_12090).

Reaction sequence 2
Step 1: Propanoyl-CoA => (S)-Methylmalonyl-CoA. ATP + Propanoyl-CoA + HCO3- <=> ADP + Orthophosphate + (S)-Methylmalonyl-CoA (R01859, EC 6.4.1.3). Catalysed by propionyl-CoA carboxylase beta subunit: DVK85_04675.
Step 2: (S)-Methylmalonyl-CoA => (R)-Methylmalonyl-CoA. (R)-Methylmalonyl-CoA <=> (S)-Methylmalonyl-CoA (R02765, EC 5.1.99.1). Catalysed by methylmalonyl-CoA/ethylmalonyl-CoA epimerase: mce (DVK85_07230).
Step 3: (R)-Methylmalonyl-CoA <=> Succinyl-CoA (R00833, EC 5.4.99.2). Catalysed by methylmalonyl-CoA mutase: DVK85_00605, DVK85_00610.

Further reactions
* Acetyl-CoA => Acetoacetyl-CoA. 2 Acetyl-CoA <=> CoA + Acetoacetyl-CoA (R00238, EC 2.3.1.9). Catalysed by acetyl-CoA C-acetyltransferase: DVK85_11420.
* (2S)-Ethylmalonyl-CoA <=> (2R)-Ethylmalonyl-CoA (R09979, EC 5.1.99.1). Catalysed by methylmalonyl-CoA/ethylmalonyl-CoA epimerase: mce.
* 2-Phosphoglycolate => Glycolate. 2-Phosphoglycolate + H2O <=> Glycolate + Orthophosphate (R01334, EC 3.1.3.18). Catalysed by phosphoglycolate phosphatase: DVK85_07970.
* Hydrogen peroxide => Oxygen. 2 Hydrogen peroxide <=> Oxygen + 2 H2O (R00009, EC 1.11.1.6). Catalysed by catalase: DVK85_12480.
* Glycine => L-Serine. 5,10-Methylenetetrahydrofolate + Glycine + H2O <=> Tetrahydrofolate + L-Serine (R00945, EC 2.1.2.1). Catalysed by glycine hydroxymethyltransferase: DVK85_08965.
* Glycine => Ammonia. Glycine + Tetrahydrofolate + NAD+ <=> 5,10-Methylenetetrahydrofolate + Ammonia + CO2 + NADH + H+ (R01221, EC 1.4.1.27). Catalysed by glycine cleavage system P protein (glycine dehydrogenase): gcvP (DVK85_01745); dihydrolipoyl dehydrogenase: lpdA (DVK85_09505), lpdA (DVK85_09795); glycine cleavage system T protein (aminomethyltransferase): gcvT (DVK85_11510); glycine cleavage system H protein: gcvH (DVK85_03750).
* L-Glutamate => L-Glutamine. ATP + L-Glutamate + Ammonia <=> ADP + Orthophosphate + L-Glutamine (R00253, EC 6.3.1.2). Catalysed by glutamine synthetase: DVK85_12960.
* Acetate => Acetyl-CoA. ATP + Acetate + CoA <=> AMP + Diphosphate + Acetyl-CoA (R00235, EC 6.2.1.1). Catalysed by acetyl-CoA synthetase: acs (DVK85_10180).

Name of this pathway: Glyoxylate and dicarboxylate metabolism - Flavobacterium arcticum
KEGG pathway fat00630
Class: Metabolism > Carbohydrate metabolism

Modules complete in this genome
* Glycine cleavage system (M00621)
